Propanoate degradation in Gordonia araii NBRC 100433

Class: Organic acid metabolism. Proteins placed by automatic annotation (unreviewed entries).

Member: aconitate hydratase (EC 4.2.1.3); 2-methylisocitrate dehydratase (EC 4.2.1.99). Genes: acn (GOARA_064_01470, G7H5M0)
  citrate = D-threo-isocitrate [RHEA:10336]
  (2S,3R)-3-hydroxybutane-1,2,3-tricarboxylate = 2-methyl-cis-aconitate + H2O [RHEA:17941]
Member: methylisocitrate lyase (EC 4.1.3.30). Genes: prpB (GOARA_073_00060, G7H6J9)
  (2S,3R)-3-hydroxybutane-1,2,3-tricarboxylate = pyruvate + succinate [RHEA:16809]
Member: 2-methylisocitrate dehydratase (EC 4.2.1.99). Genes: leuC (GOARA_061_01600, G7H4E5)
  (2S,3R)-3-hydroxybutane-1,2,3-tricarboxylate = 2-methyl-cis-aconitate + H2O [RHEA:17941]
